MapMan bin: RNA biosynthesis > RNA polymerase II-dependent transcription > transcription elongation > ELONGATOR transcription elongation complex
Species: Coffea canephora
Database: MapMan bin assignment (PLAZA 5.0)
Identifier: 15.3.5.2
Parent bin: RNA biosynthesis > RNA polymerase II-dependent transcription > transcription elongation
Child terms with annotated genes: RNA biosynthesis > RNA polymerase II-dependent transcription > transcription elongation > ELONGATOR transcription elongation complex > component ELP1 (1); RNA biosynthesis > RNA polymerase II-dependent transcription > transcription elongation > ELONGATOR transcription elongation complex > component ELP2 (1); RNA biosynthesis > RNA polymerase II-dependent transcription > transcription elongation > ELONGATOR transcription elongation complex > component ELP3 (1); RNA biosynthesis > RNA polymerase II-dependent transcription > transcription elongation > ELONGATOR transcription elongation complex > component ELP4 (1); RNA biosynthesis > RNA polymerase II-dependent transcription > transcription elongation > ELONGATOR transcription elongation complex > component ELP5 (1); RNA biosynthesis > RNA polymerase II-dependent transcription > transcription elongation > ELONGATOR transcription elongation complex > component ELP6 (1); RNA biosynthesis > RNA polymerase II-dependent transcription > transcription elongation > ELONGATOR transcription elongation complex > associated regulatory component DRL1 (1)

RNA biosynthesis > RNA polymerase II-dependent transcription > transcription elongation > ELONGATOR transcription elongation complex > component ELP1 (1):
Cc02_g08190

RNA biosynthesis > RNA polymerase II-dependent transcription > transcription elongation > ELONGATOR transcription elongation complex > component ELP2 (1):
- Cc11_g09620

RNA biosynthesis > RNA polymerase II-dependent transcription > transcription elongation > ELONGATOR transcription elongation complex > component ELP3 (1):
- Cc04_g10350

RNA biosynthesis > RNA polymerase II-dependent transcription > transcription elongation > ELONGATOR transcription elongation complex > component ELP4 (1):
Cc07_g13790

RNA biosynthesis > RNA polymerase II-dependent transcription > transcription elongation > ELONGATOR transcription elongation complex > component ELP5 (1):
Cc07_g08770

RNA biosynthesis > RNA polymerase II-dependent transcription > transcription elongation > ELONGATOR transcription elongation complex > component ELP6 (1):
- Cc09_g02320

RNA biosynthesis > RNA polymerase II-dependent transcription > transcription elongation > ELONGATOR transcription elongation complex > associated regulatory component DRL1 (1):
Cc11_g12150
